Pathway: Selenocompound metabolism - Winslowiella toletana
KEGG pathway eto00450
Organism: Winslowiella toletana (Prokaryotes > Bacteria > Enterobacteria > Winslowiella)
The steps and any description are KEGG's general ones. This genome's genes are matched to them by orthology.
Class: Metabolism > Metabolism of other amino acids

[Reactions]
* L-Selenocysteine => L-Alanine + Hydrogen selenide. L-Selenocysteine + Reduced acceptor <=> Hydrogen selenide + L-Alanine + Acceptor (R03599, EC 4.4.1.16). Catalysed by cysteine desulfurase / selenocysteine lyase: sufS (RIN69_10665).
* L-Seryl-tRNA(Sec) + Selenophosphoric acid => L-Selenocysteinyl-tRNA(Sec). L-Seryl-tRNA(Sec) + Selenophosphoric acid <=> L-Selenocysteinyl-tRNA(Sec) + Orthophosphate (R08219, EC 2.9.1.1). Catalysed by L-seryl-tRNA(Ser) seleniumtransferase: RIN69_19625.
* Selenate => Adenylyl selenate. ATP + Selenate <=> Diphosphate + Adenylyl selenate (R04929, EC 2.7.7.4). Catalysed by sulfate adenylyltransferase subunit 1: cysN (RIN69_17755); sulfate adenylyltransferase subunit 2: cysD (RIN69_17760).
* L-Selenocysteine => L-Selenocystathionine. O-Phosphorylhomoserine + L-Selenocysteine <=> L-Selenocystathionine + Orthophosphate (R04944, EC 2.5.1.48). Catalysed by cystathionine gamma-synthase: metB (RIN69_21615).
* L-Selenocystathionine => Selenohomocysteine. L-Selenocystathionine + H2O <=> Selenohomocysteine + Ammonia + Pyruvate (R04941, EC 4.4.1.13). Catalysed by cysteine-S-conjugate beta-lyase: metC (RIN69_18895); cysteine-S-conjugate beta-lyase: RIN69_11070, RIN69_13380.
* Selenohomocysteine => L-Selenomethionine. Selenohomocysteine + 5-Methyltetrahydropteroyltri-L-glutamate <=> L-Selenomethionine + Tetrahydropteroyltri-L-glutamate (R09365, EC 2.1.1.13, 2.1.1.14). Catalysed by 5-methyltetrahydrofolate--homocysteine methyltransferase: metH (RIN69_20825); 5-methyltetrahydropteroyltriglutamate--homocysteine methyltransferase: RIN69_20220, metE (RIN69_21205).
* L-Selenomethionine => Methaneselenol. L-Selenomethionine + H2O <=> Methaneselenol + Ammonia + 2-Oxobutanoate (R04770, EC 4.4.1.11). Catalysed by methionine-gamma-lyase: RIN69_04390.
* L-Selenomethionine => Selenomethionyl-tRNA(Met). ATP + L-Selenomethionine + tRNA(Met) <=> AMP + Diphosphate + Selenomethionyl-tRNA(Met) (R04773, EC 6.1.1.10). Catalysed by methionyl-tRNA synthetase: metG (RIN69_15015).
* L-Selenocysteine => L-Selenocystathionine. O-Succinyl-L-homoserine + L-Selenocysteine <=> L-Selenocystathionine + Succinate (R04946, EC 2.5.1.48). Catalysed by cystathionine gamma-synthase: metB.
* Selenite => Hydrogen selenide. Hydrogen selenide + 3 NADP+ + 3 H2O <=> Selenite + 3 NADPH + 5 H+ (R03596, EC 1.8.1.9). Catalysed by thioredoxin reductase (NADPH): trxB (RIN69_08195).
* Methylselenic acid => Methaneselenol. 2 NADPH + 2 H+ + Methylselenic acid <=> 2 NADP+ + 2 H2O + Methaneselenol (R09372, EC 1.8.1.9). Catalysed by thioredoxin reductase (NADPH): trxB.
